Organism: Eremococcus coleocola ACS-139-V-Col8. Proteins placed by automatic annotation (unreviewed entries).

Sub-pathway: CO(2) and NH(3) from carbamoyl phosphate
Step 1 of 1: carbamate kinase (EC 2.7.2.2). Genes: arcC (HMPREF9257_0293, E4KMJ4)
  hydrogencarbonate + NH4(+) + ATP = carbamoyl phosphate + ADP + H2O + H(+) [RHEA:10152]

Pathway: carbamoyl phosphate degradation (metabolic intermediate metabolism) in Eremococcus coleocola ACS-139-V-Col8.
